# Glycine, serine and threonine metabolism - Ectopseudomonas mendocina ymp
KEGG pathway pmy00260
Organism: Ectopseudomonas mendocina ymp (Prokaryotes > Bacteria > other Gammaproteobacteria > Ectopseudomonas)
Derived from the reference map by orthology, which does not show that the pathway is active here.
Class: Metabolism > Amino acid metabolism

Serine is derived from 3-phospho-D-glycerate, an intermediate of glycolysis, and glycine is derived from serine. Threonine is an essential amino acid, which animals cannot synthesize. In bacteria and plants, threonine is derived from aspartate.

Betaine degradation, bacteria, betaine => pyruvate (module M00975, complete in this genome)
(1) Betaine => N,N-Dimethylglycine. Betaine + NADH + H+ + Oxygen <=> N,N-Dimethylglycine + NAD+ + Formaldehyde + H2O (R13016, EC 1.14.13.251). Catalysed by glycine betaine monooxygenase A: Pmen_4137; glycine betaine monooxygenase B: Pmen_4136.
(2) N,N-Dimethylglycine => Sarcosine. N,N-Dimethylglycine + 2 Oxidized ferredoxin + H2O <=> Sarcosine + Formaldehyde + 2 Reduced ferredoxin + 2 H+ (R13028, EC 1.5.7.3). Catalysed by N,N-dimethylglycine/sarcosine dehydrogenase: Pmen_0495; N,N-dimethylglycine/sarcosine dehydrogenase ferredoxin subunit: Pmen_0494; N,N-dimethylglycine/sarcosine catabolism electron transfer flavoprotein subunit alpha: Pmen_0493; N,N-dimethylglycine/sarcosine catabolism electron transfer flavoprotein subunit beta: Pmen_0492.
(3) Sarcosine => Glycine. Sarcosine + H2O + Oxygen <=> Glycine + Formaldehyde + Hydrogen peroxide (R00610, EC 1.5.3.1). Catalysed by sarcosine oxidase, subunit alpha: Pmen_3474, Pmen_4129; sarcosine oxidase, subunit beta: Pmen_4131, Pmen_3472; sarcosine oxidase, subunit delta: Pmen_3473, Pmen_4130; sarcosine oxidase, subunit gamma: Pmen_3475, Pmen_4128. Alternatively: Sarcosine + Tetrahydrofolate + Oxygen <=> Glycine + 5,10-Methylenetetrahydrofolate + Hydrogen peroxide (R12967, EC 1.5.3.24). Catalysed by sarcosine oxidase, subunit alpha: Pmen_3474, Pmen_4129; sarcosine oxidase, subunit beta: Pmen_4131, Pmen_3472; sarcosine oxidase, subunit delta: Pmen_3473, Pmen_4130; sarcosine oxidase, subunit gamma: Pmen_3475, Pmen_4128. Alternatively: Sarcosine + 2 Oxidized ferredoxin + H2O <=> Glycine + Formaldehyde + 2 Reduced ferredoxin + 2 H+ (R13029, EC 1.5.7.3). Catalysed by N,N-dimethylglycine/sarcosine dehydrogenase: Pmen_0495; N,N-dimethylglycine/sarcosine dehydrogenase ferredoxin subunit: Pmen_0494; N,N-dimethylglycine/sarcosine catabolism electron transfer flavoprotein subunit alpha: Pmen_0493; N,N-dimethylglycine/sarcosine catabolism electron transfer flavoprotein subunit beta: Pmen_0492.
(4) Glycine <=> L-Serine. 5,10-Methylenetetrahydrofolate + Glycine + H2O <=> Tetrahydrofolate + L-Serine (R00945, EC 2.1.2.1). Catalysed by glycine hydroxymethyltransferase: Pmen_1344, Pmen_4132, Pmen_0759.
(5) L-Serine => Pyruvate. L-Serine <=> Pyruvate + Ammonia (R00220, EC 4.3.1.17, 4.3.1.19). Catalysed by L-serine dehydratase: Pmen_4547; threonine dehydratase: Pmen_4221, Pmen_3749.

Threonine biosynthesis, aspartate => homoserine => threonine (module M00018, complete in this genome)
(1) L-Aspartate => 4-Phospho-L-aspartate. ATP + L-Aspartate <=> ADP + 4-Phospho-L-aspartate (R00480, EC 2.7.2.4). Catalysed by aspartate kinase: Pmen_2902.
(2) 4-Phospho-L-aspartate => L-Aspartate 4-semialdehyde. L-Aspartate 4-semialdehyde + Orthophosphate + NADP+ <=> 4-Phospho-L-aspartate + NADPH + H+ (R02291, EC 1.2.1.11). Catalysed by aspartate-semialdehyde dehydrogenase: Pmen_2720.
(3) L-Aspartate 4-semialdehyde <=> L-Homoserine. L-Homoserine + NAD+ <=> L-Aspartate 4-semialdehyde + NADH + H+ (R01773, EC 1.1.1.3). Catalysed by homoserine dehydrogenase: Pmen_3394, Pmen_2012. Alternatively: L-Homoserine + NADP+ <=> L-Aspartate 4-semialdehyde + NADPH + H+ (R01775, EC 1.1.1.3). Catalysed by homoserine dehydrogenase: Pmen_3394, Pmen_2012.
(4) L-Homoserine => O-Phospho-L-homoserine. ATP + L-Homoserine <=> ADP + O-Phospho-L-homoserine (R01771, EC 2.7.1.39). Catalysed by phosphoserine / homoserine phosphotransferase: Pmen_2544; homoserine kinase type II: Pmen_0152.
(5) O-Phospho-L-homoserine => L-Threonine. O-Phospho-L-homoserine + H2O <=> L-Threonine + Orthophosphate (R01466, EC 4.2.3.1). Catalysed by threonine synthase: Pmen_3393.

Serine biosynthesis, glycerate-3P => serine (module M00020, complete in this genome)
(1) 3-Phospho-D-glycerate <=> 3-Phosphonooxypyruvate. 3-Phospho-D-glycerate + NAD+ <=> 3-Phosphonooxypyruvate + NADH + H+ (R01513, EC 1.1.1.95). Catalysed by D-3-phosphoglycerate dehydrogenase / 2-oxoglutarate reductase: Pmen_4232.
(2) 3-Phosphonooxypyruvate <=> O-Phospho-L-serine. O-Phospho-L-serine + 2-Oxoglutarate <=> 3-Phosphonooxypyruvate + L-Glutamate (R04173, EC 2.6.1.52). Catalysed by phosphoserine aminotransferase: Pmen_1849.
(3) O-Phospho-L-serine => L-Serine. O-Phospho-L-serine + H2O <=> L-Serine + Orthophosphate (R00582, EC 3.1.3.3). Catalysed by phosphoserine phosphatase: Pmen_0618; phosphoserine / homoserine phosphotransferase: Pmen_2544.

Betaine biosynthesis, choline => betaine (module M00555, complete in this genome)
(1) Choline => Betaine aldehyde. Choline + Acceptor <=> Betaine aldehyde + Reduced acceptor (R01025, EC 1.1.99.1). Catalysed by choline dehydrogenase: Pmen_0481.
(2) Betaine aldehyde => Betaine. Betaine aldehyde + NAD+ + H2O <=> Betaine + NADH + 2 H+ (R02565, EC 1.2.1.8). Catalysed by betaine-aldehyde dehydrogenase: Pmen_0482. Alternatively: Betaine aldehyde + NADP+ + H2O <=> Betaine + NADPH + 2 H+ (R02566, EC 1.2.1.8). Catalysed by betaine-aldehyde dehydrogenase: Pmen_0482.

Glycine cleavage system (module M00621, complete in this genome)
(1) Glycine + Lipoylprotein <=> [Protein]-S8-aminomethyldihydrolipoyllysine + CO2 (R03425, EC 1.4.4.2). Catalysed by glycine cleavage system P protein (glycine dehydrogenase): Pmen_1345.
(2) [Protein]-S8-aminomethyldihydrolipoyllysine + Tetrahydrofolate <=> Dihydrolipoylprotein + 5,10-Methylenetetrahydrofolate + Ammonia (R04125, EC 2.1.2.10). Catalysed by glycine cleavage system T protein (aminomethyltransferase): Pmen_0331, Pmen_1343, Pmen_3460, Pmen_3456.
(3) Dihydrolipoylprotein => Lipoylprotein. Dihydrolipoylprotein + NAD+ <=> Lipoylprotein + NADH + H+ (R03815, EC 1.8.1.4). Catalysed by dihydrolipoyl dehydrogenase: Pmen_1104, Pmen_2501.
(4) From the substrate of step 2: Glycine + Tetrahydrofolate => Ammonia + 5,10-Methylenetetrahydrofolate. Glycine + Tetrahydrofolate + NAD+ <=> 5,10-Methylenetetrahydrofolate + Ammonia + CO2 + NADH + H+ (R01221, EC 1.4.1.27). Catalysed by glycine cleavage system P protein (glycine dehydrogenase): Pmen_1345; dihydrolipoyl dehydrogenase: Pmen_1104, Pmen_2501; glycine cleavage system T protein (aminomethyltransferase): Pmen_0331, Pmen_1343, Pmen_3460, Pmen_3456; glycine cleavage system H protein: Pmen_1346, Pmen_0332.

Further reactions
  L-Aspartate 4-semialdehyde => L-2,4-Diaminobutanoate. L-Glutamate + L-Aspartate 4-semialdehyde <=> 2-Oxoglutarate + L-2,4-Diaminobutanoate (R06977, EC 2.6.1.76). Catalysed by diaminobutyrate-2-oxoglutarate transaminase: Pmen_2868.
  L-Threonine <=> Glycine. L-Threonine <=> Glycine + Acetaldehyde (R00751, EC 4.1.2.48). Catalysed by threonine aldolase: Pmen_2904, Pmen_4134.
  Glycine <=> L-Allothreonine. L-Allothreonine <=> Glycine + Acetaldehyde (R06171, EC 4.1.2.48). Catalysed by threonine aldolase: Pmen_2904, Pmen_4134.
  L-Threonine => 2-Oxobutanoate. L-Threonine <=> 2-Oxobutanoate + Ammonia (R00996, EC 4.3.1.19). Catalysed by threonine dehydratase: Pmen_4221, Pmen_3749.
  D-Serine <=> Pyruvate. D-Serine <=> Pyruvate + Ammonia (R00221, EC 4.3.1.18). Catalysed by D-serine dehydratase: Pmen_3266.
  L-Serine => Phosphatidylserine. CDP-diacylglycerol + L-Serine <=> CMP + Phosphatidylserine (R01800, EC 2.7.8.8). Catalysed by CDP-diacylglycerol---serine O-phosphatidyltransferase: Pmen_1010.
  L-Serine => L-Tryptophan. L-Serine + Indoleglycerol phosphate <=> L-Tryptophan + D-Glyceraldehyde 3-phosphate + H2O (R02722, EC 4.2.1.20). Catalysed by tryptophan synthase alpha chain: Pmen_0070; tryptophan synthase beta chain: Pmen_0071.
  D-Glycerate <=> Hydroxypyruvate. D-Glycerate + NAD+ <=> Hydroxypyruvate + NADH + H+ (R01388, EC 1.1.1.29). Catalysed by glycerate dehydrogenase: Pmen_3664.
  D-Glycerate => 2-Phospho-D-glycerate. D-Glycerate + ATP <=> 2-Phospho-D-glycerate + ADP (R08572, EC 2.7.1.165). Catalysed by glycerate 2-kinase: Pmen_1439; glycerate 2-kinase: Pmen_2772.
  2-Phospho-D-glycerate <=> 3-Phospho-D-glycerate (R01518, EC 5.4.2.12). Catalysed by 2,3-bisphosphoglycerate-independent phosphoglycerate mutase: Pmen_4246.

Modules complete in this genome
  Serine biosynthesis, glycerate-3P => serine (M00020)
  Threonine biosynthesis, aspartate => homoserine => threonine (M00018)
  Betaine biosynthesis, choline => betaine (M00555)
  Glycine cleavage system (M00621)
  Betaine degradation, bacteria, betaine => pyruvate (M00975)
